Organism: Aspergillus avenaceus. Proteins placed by automatic annotation (unreviewed entries).

Other members. Genes: BDV25DRAFT_163039 (A0A5N6TJ79)

Pathway: ergosterol biosynthesis (steroid metabolism) in Aspergillus avenaceus.
